Organism: Canis lupus familiaris

Ligands in cell-cell communication lists:
CD28: listed by ConnectomeDB2025; inferred from the human pair; PMID 7534620
CTLA4 (Cytotoxic T-lymphocyte protein 4): listed by ConnectomeDB2025; inferred from the human pair; PMID 35999394

Receptor: CD86